Cysteine and methionine metabolism - Salisediminibacterium beveridgei
KEGG pathway bbev00270
Organism: Salisediminibacterium beveridgei (Prokaryotes > Bacteria > Bacilli > Salisediminibacterium)
Genes are placed on KEGG's reference pathway by orthology. The organism may not use every step.
Class: Metabolism > Amino acid metabolism

Cysteine and methionine are sulfur-containing amino acids. Cysteine is synthesized from serine through different pathways in different organism groups. In bacteria and plants, cysteine is converted from serine (via acetylserine) by transfer of hydrogen sulfide. In animals, methionine-derived homocysteine is used as sulfur source and its condensation product with serine (cystathionine) is converted to cysteine. Cysteine is metabolized to pyruvate in multiple routes. Methionine is an essential amino acid, which animals cannot synthesize. In bacteria and plants, methionine is synthesized from aspartate. S-Adenosylmethionine (SAM), synthesized from methionine and ATP, is a methyl group donor in many important transfer reactions including DNA methylation for regulation of gene expression. SAM may also be used to regenerate methionine in the methionine salvage pathway.

## Methionine biosynthesis, aspartate => homoserine => methionine (module M00017, complete in this genome)
Step 1: L-Aspartate => 4-Phospho-L-aspartate. ATP + L-Aspartate <=> ADP + 4-Phospho-L-aspartate (R00480, EC 2.7.2.4). Catalysed by aspartate kinase: lysC (BBEV_0941), dapG (BBEV_1773), BBEV_0072.
Step 2: 4-Phospho-L-aspartate => L-Aspartate 4-semialdehyde. L-Aspartate 4-semialdehyde + Orthophosphate + NADP+ <=> 4-Phospho-L-aspartate + NADPH + H+ (R02291, EC 1.2.1.11). Catalysed by aspartate-semialdehyde dehydrogenase: asd (BBEV_1774).
Step 3: L-Aspartate 4-semialdehyde <=> L-Homoserine. L-Homoserine + NAD+ <=> L-Aspartate 4-semialdehyde + NADH + H+ (R01773, EC 1.1.1.3). Catalysed by homoserine dehydrogenase: hom-2 (BBEV_1550). Alternatively: L-Homoserine + NADP+ <=> L-Aspartate 4-semialdehyde + NADPH + H+ (R01775, EC 1.1.1.3). Catalysed by homoserine dehydrogenase: hom-2.
Step 4: L-Homoserine <=> O-Succinyl-L-homoserine. Succinyl-CoA + L-Homoserine <=> CoA + O-Succinyl-L-homoserine (R01777, EC 2.3.1.46). Catalysed by homoserine O-succinyltransferase/O-acetyltransferase: metA (BBEV_0074).
Step 5: O-Succinyl-L-homoserine => L-Cystathionine. O-Succinyl-L-homoserine + L-Cysteine <=> L-Cystathionine + Succinate (R03260, EC 2.5.1.48). Catalysed by cystathionine gamma-synthase: mccB (BBEV_1549), metB (BBEV_2860).
Step 6: From the product of step 3: L-Homoserine => O-Phospho-L-homoserine. ATP + L-Homoserine <=> ADP + O-Phospho-L-homoserine (R01771, EC 2.7.1.39). Catalysed by homoserine kinase: thrB (BBEV_0076).
Step 7: O-Phospho-L-homoserine => L-Cystathionine. Reaction R13363. No gene is listed for this step.
Step 8: L-Cystathionine => L-Homocysteine. L-Cystathionine + H2O <=> L-Homocysteine + Ammonia + Pyruvate (R01286, EC 4.4.1.13). Catalysed by cysteine-S-conjugate beta-lyase: metC (BBEV_2859); cysteine-S-conjugate beta-lyase: patB (BBEV_2884).
Step 9: L-Homocysteine => L-Methionine. 5-Methyltetrahydrofolate + L-Homocysteine <=> Tetrahydrofolate + L-Methionine (R00946, EC 2.1.1.13). Catalysed by 5-methyltetrahydrofolate--homocysteine methyltransferase: metH (BBEV_2856), yitJ (BBEV_2858); methionine synthase / methylenetetrahydrofolate reductase (NADH): yitJ-2 (BBEV_2857).

## Cysteine biosynthesis, methionine => cysteine (module M00609, partly present)
Step 1: L-Methionine => S-Adenosyl-L-methionine. Orthophosphate + Diphosphate + S-Adenosyl-L-methionine <=> ATP + L-Methionine + H2O (R00177, EC 2.5.1.6). Catalysed by S-adenosylmethionine synthetase: metK (BBEV_0729).
Step 2: S-Adenosyl-L-methionine => S-Adenosyl-L-homocysteine. Reaction R10404. No gene is listed for this step.
Step 3: S-Adenosyl-L-homocysteine => S-Ribosyl-L-homocysteine. S-Adenosyl-L-homocysteine + H2O <=> S-Ribosyl-L-homocysteine + Adenine (R00194, EC 3.2.2.9). Catalysed by adenosylhomocysteine nucleosidase: mtnN (BBEV_1146).
Step 4: S-Ribosyl-L-homocysteine => L-Homocysteine. S-Ribosyl-L-homocysteine <=> (S)-4,5-Dihydroxypentane-2,3-dione + L-Homocysteine (R01291, EC 4.4.1.21). Catalysed by S-ribosylhomocysteine lyase: luxS (BBEV_1979).
Step 5: L-Homocysteine => L-Cystathionine. Reaction R10305. No gene is listed for this step.
Step 6: L-Cystathionine <=> L-Cysteine. Reaction R01001. No gene is listed for this step.

## Further reactions
  S-Adenosyl-L-methionine => S-Adenosylmethioninamine. S-Adenosyl-L-methionine + H+ <=> S-Adenosylmethioninamine + CO2 (R00178, EC 4.1.1.50). Catalysed by S-adenosylmethionine decarboxylase: speD (BBEV_1658).
  S-Adenosylmethioninamine => 5'-Methylthioadenosine. S-Adenosylmethioninamine + Putrescine <=> 5'-Methylthioadenosine + Spermidine (R01920, EC 2.5.1.16). Catalysed by spermidine synthase: speE-1 (BBEV_0122), speE-2 (BBEV_0147).
  5'-Methylthioadenosine => 5-Methylthio-D-ribose. 5'-Methylthioadenosine + H2O <=> Adenine + 5-Methylthio-D-ribose (R01401, EC 3.2.2.9). Catalysed by adenosylhomocysteine nucleosidase: mtnN.
  5'-Methylthioadenosine => S-Methyl-5-thio-D-ribose 1-phosphate. 5'-Methylthioadenosine + Orthophosphate <=> Adenine + S-Methyl-5-thio-D-ribose 1-phosphate (R01402, EC 2.4.2.28). Catalysed by purine-nucleoside/S-methyl-5'-thioadenosine phosphorylase / adenosine deaminase: BBEV_1051.
  2-Hydroxy-3-keto-5-methylthiopentenyl-1-phosphate => 1,2-Dihydroxy-5-(methylthio)pent-1-en-3-one. 2-Hydroxy-3-keto-5-methylthiopentenyl-1-phosphate + H2O <=> 1,2-Dihydroxy-5-(methylthio)pent-1-en-3-one + Orthophosphate (R07394, EC 3.1.3.87). Catalysed by 2-hydroxy-3-keto-5-methylthiopentenyl-1-phosphate phosphatase: mtnX (BBEV_1650).
  L-Serine <=> O-Acetyl-L-serine. L-Serine + Acetyl-CoA <=> O-Acetyl-L-serine + CoA (R00586, EC 2.3.1.30). Catalysed by serine O-acetyltransferase: cysE (BBEV_3270).
  L-Methionine => Methanethiol. L-Methionine + H2O <=> Methanethiol + Ammonia + 2-Oxobutanoate (R00654, EC 4.4.1.11). Catalysed by methionine-gamma-lyase: BBEV_1559.
  Methanethiol => L-Methionine. O-Acetyl-L-homoserine + Methanethiol <=> L-Methionine + Acetate (R00651, EC 2.5.1.49). Catalysed by O-acetylhomoserine (thiol)-lyase: BBEV_0711.
  5'-Methylthioadenosine => 5'-S-Methyl-5'-thioinosine. 5'-Methylthioadenosine + H2O <=> 5'-S-Methyl-5'-thioinosine + Ammonia (R09660, EC 3.5.4.31). Catalysed by 5-methylthioadenosine/S-adenosylhomocysteine deaminase: mtaD (BBEV_1475), BBEV_2691.
  L-Homocysteine => L-Methionine. Betaine + L-Homocysteine <=> N,N-Dimethylglycine + L-Methionine (R02821, EC 2.1.1.5). Catalysed by betaine-homocysteine S-methyltransferase: yitJ-1 (BBEV_2151).
  S-Inosyl-L-homocysteine => S-Adenosyl-L-homocysteine. S-Adenosyl-L-homocysteine + H2O <=> S-Inosyl-L-homocysteine + Ammonia (R00193, EC 3.5.4.28). Catalysed by 5-methylthioadenosine/S-adenosylhomocysteine deaminase: mtaD, BBEV_2691.
  L-Homoserine => O-Acetyl-L-homoserine. Acetyl-CoA + L-Homoserine <=> CoA + O-Acetyl-L-homoserine (R01776, EC 2.3.1.31). Catalysed by homoserine O-succinyltransferase/O-acetyltransferase: metA.
  O-Acetyl-L-homoserine => L-Homocysteine. O-Acetyl-L-homoserine + Hydrogen sulfide <=> L-Homocysteine + Acetate (R01287, EC 2.5.1.49). Catalysed by O-acetylhomoserine (thiol)-lyase: BBEV_0711.
  O-Acetyl-L-homoserine => L-Homocysteine. O-Acetyl-L-homoserine + Thiosulfate + Thioredoxin + H+ <=> L-Homocysteine + Sulfite + Thioredoxin disulfide + Acetate (R02026). Catalysed by cystathionine gamma-synthase: mccB, metB; O-acetylhomoserine (thiol)-lyase: BBEV_0711.
  O-Acetyl-L-homoserine => L-Cystathionine. O-Acetyl-L-homoserine + L-Cysteine <=> L-Cystathionine + Acetate (R03217, EC 2.5.1.48). Catalysed by cystathionine gamma-synthase: mccB, metB.
  O-Succinyl-L-homoserine => 2-Oxobutanoate. O-Succinyl-L-homoserine + H2O <=> 2-Oxobutanoate + Succinate + Ammonia (R00999, EC 2.5.1.48). Catalysed by cystathionine gamma-synthase: mccB, metB.
  2-Oxobutanoate <=> (S)-2-Aminobutanoate. (S)-2-Aminobutanoate + 2-Oxoglutarate <=> 2-Oxobutanoate + L-Glutamate (R10991, EC 2.6.1.42). Catalysed by branched-chain amino acid aminotransferase: ilvE (BBEV_1050), ilvK (BBEV_1625).
  O-Succinyl-L-homoserine => L-Homocysteine. O-Succinyl-L-homoserine + Hydrogen sulfide <=> L-Homocysteine + Succinate (R01288, EC 2.5.1.48). Catalysed by cystathionine gamma-synthase: mccB, metB.
  L-Cysteine <=> Pyruvate. L-Cysteine + H2O <=> Hydrogen sulfide + Pyruvate + Ammonia (R00782, EC 4.4.1.13). Catalysed by cysteine-S-conjugate beta-lyase: metC; cysteine-S-conjugate beta-lyase: patB.
  3-Sulfino-L-alanine => 3-Sulfinylpyruvate. 3-Sulfino-L-alanine + 2-Oxoglutarate <=> 3-Sulfinylpyruvate + L-Glutamate (R02619, EC 2.6.1.1). Catalysed by aspartate aminotransferase: aspB (BBEV_1477).
  Mercaptopyruvate => 3-Mercaptolactate. 3-Mercaptolactate + NAD+ <=> Mercaptopyruvate + NADH + H+ (R03104, EC 1.1.1.27). Catalysed by L-lactate dehydrogenase: ldhP (BBEV_1266).
  Mercaptopyruvate => Pyruvate. Mercaptopyruvate + Thioredoxin <=> Hydrogen sulfide + Pyruvate + Thioredoxin disulfide (R03105, EC 2.8.1.2). Catalysed by thiosulfate/3-mercaptopyruvate sulfurtransferase: tssA (BBEV_2437), sseA (BBEV_0060).
  L-Cysteine <=> Mercaptopyruvate. L-Cysteine + 2-Oxoglutarate <=> Mercaptopyruvate + Glutamate (R00896, EC 2.6.1.1). Catalysed by aspartate aminotransferase: aspB.
  L-Cysteate <=> 3-Sulfopyruvate. L-Cysteate + 2-Oxoglutarate <=> 3-Sulfopyruvate + L-Glutamate (R02433, EC 2.6.1.1). Catalysed by aspartate aminotransferase: aspB.
  L-Cystine => Thiocysteine. L-Cystine + H2O <=> Pyruvate + Ammonia + Thiocysteine (R02408, EC 4.4.1.13). Catalysed by cysteine-S-conjugate beta-lyase: metC; cysteine-S-conjugate beta-lyase: patB.
  L-Serine => Dehydroalanine. L-Serine <=> Dehydroalanine + H2O (R00590, EC 4.3.1.17). Catalysed by L-serine dehydratase: sdaAA (BBEV_1865), sdaAB (BBEV_1866).
  O-Phospho-L-serine <=> 3-Phosphonooxypyruvate. O-Phospho-L-serine + 2-Oxoglutarate <=> 3-Phosphonooxypyruvate + L-Glutamate (R04173, EC 2.6.1.52). Catalysed by phosphoserine aminotransferase: serC (BBEV_1090).
  3-Phosphonooxypyruvate <=> 3-Phospho-D-glycerate. 3-Phospho-D-glycerate + NAD+ <=> 3-Phosphonooxypyruvate + NADH + H+ (R01513, EC 1.1.1.95). Catalysed by D-3-phosphoglycerate dehydrogenase / 2-oxoglutarate reductase: serA-1 (BBEV_1405).
  L-Methionine S-oxide => L-Methionine. L-Methionine + Thioredoxin disulfide + H2O <=> L-Methionine S-oxide + Thioredoxin (R02025, EC 1.8.4.14). Catalysed by L-methionine (R)-S-oxide reductase: BBEV_0859.
  (2R)-3-Sulfolactate <=> 3-Sulfopyruvate. (2R)-3-Sulfolactate + NAD+ <=> 3-Sulfopyruvate + NADH + H+ (R07136, EC 1.1.1.37). Catalysed by malate dehydrogenase: mdh (BBEV_0892).

## Modules complete in this genome
  Methionine biosynthesis, aspartate => homoserine => methionine (M00017)
